A KEGG organism pathway
Organism: Hippocampus comes (tiger tail seahorse) (Eukaryotes > Animals > Fishes > other Teleostei)
Derived from the reference map by orthology, which does not show that the pathway is active here.

## Reactions
Ammonia => Carbamoyl phosphate. 2 ATP + Ammonia + CO2 + H2O <=> 2 ADP + Orthophosphate + Carbamoyl phosphate (R00149, EC 6.3.4.16). Catalysed by carbamoyl-phosphate synthase (ammonia): cps1 (109531202).
Ammonia => L-Glutamine. ATP + L-Glutamate + Ammonia <=> ADP + Orthophosphate + L-Glutamine (R00253, EC 6.3.1.2). Catalysed by glutamine synthetase: glulb (109516944), glula (109521330), 109521661.
L-Glutamate <=> Ammonia. L-Glutamate + NAD+ + H2O <=> 2-Oxoglutarate + Ammonia + NADH + H+ (R00243, EC 1.4.1.3). Catalysed by glutamate dehydrogenase (NAD(P)+): 109510066, glud1b (109530173).
L-Glutamate <=> Ammonia. L-Glutamate + NADP+ + H2O <=> 2-Oxoglutarate + Ammonia + NADPH + H+ (R00248, EC 1.4.1.3). Catalysed by glutamate dehydrogenase (NAD(P)+): 109510066, glud1b.
CO2 => HCO3-. HCO3- + H+ <=> CO2 + H2O (R10092, EC 4.2.1.1). Catalysed by carbonic anhydrase: ca6 (109511787), ca8 (109515531), ca12 (109519434), ca7 (109519645), ca14 (109522785), ca5a (109530405); carbonic anhydrase 2: cahz (109524176), 109524719; carbonic anhydrase 4: 109514515, 109523972, 109523996, ca4a (109531136), ca4c (109532039).

Name of this pathway: Nitrogen metabolism - Hippocampus comes (tiger tail seahorse)
KEGG pathway hcq00910
Class: Metabolism > Energy metabolism

The biological process of the nitrogen cycle is a complex interplay among different microorganisms catalyzing different reactions, where nitrogen is found in various oxidation states ranging from +5 in nitrate to -3 in ammonia. The core nitrogen cycle involves four reduction pathways and two oxidation pathways. Nitrogen fixation is the process of reducing atmospheric molecular nitrogen to ammonia, a biologically useful reduced form incorporated into amino acids and other vital compounds. The ability of fixing atmospheric nitrogen by the nitrogenase enzyme complex is present in restricted prokaryotes (diazotrophs). The other reduction pathways are assimilatory nitrate reduction and dissimilatory nitrate reduction both for conversion to ammonia, and denitrification. Denitrification is a respiration in which nitrate or nitrite is reduced as a terminal electron acceptor under low oxygen or anoxic conditions, producing gaseous nitrogen compounds (N2, NO and N2O) to the atmosphere. The two oxidation pathways are nitrification and anaerobic ammonium oxidation (anammox). Nitrification is the oxidation of ammonia (NH3) with oxygen into nitrite followed by the oxidation of nitrite into nitrate. The first step is performed by ammonia-oxidizing microorganisms (e.g., Nitrosomonas and Nitrosococcus) and the second step by nitrite-oxidizing microorganisms (e.g., Nitrobacter). Anammox is a biochemical process of oxidizing ammonium (NH4+) into dinitrogen gas (N2) using nitrite as an electron acceptor. It occurs in the anammoxosome, a membrane bound compartment inside the cytoplasm, of anammox bacteria (e.g., Planctomycetes).
